EMBL GEMs Janibacter indicus CGMCC 1 12511, a genome-scale metabolic model of Janibacter indicus CGMCC 1 12511: subsystems with one or two reactions
The model file names no subsystems; reactions are grouped by the subsystem or pathway that their identifiers have in BiGG, VMH, KEGG or MetaCyc, so a group may be only a fragment of its pathway.

- CoA + 3-Oxoadipyl-CoA => Acetyl-CoA + Succinyl-CoA in the cytosol. 3-oxoadipyl-CoA thiolase (EC 2.3.1.174), encoded by WP_084451148.1 or WP_084452664.1.
Subsystem: Benzoate degradation

- 4-Aminobutanal + H2O + NADP+ => 4-Aminobutanoate + 2 H+ + NADPH in the cytosol. 4-Aminobutyraldehyde:NAD+ oxidoreductase (EC 1.2.1.3), encoded by WP_084449788.1.
Subsystem: Urea cycle and metabolism of amino groups

- N-Acetyl-D-glucosamine 6-phosphate <=> N-Acetyl-D-glucosamine 1-phosphate in the cytosol. Phosphoacetylglucosamine mutase (EC 5.4.2.3), encoded by WP_084450035.1.
Subsystem: Aminosugars metabolism

- Acetyl phosphate + H2O => Acetate + H+ + Phosphate in the cytosol. Acylphosphatase (2) (EC 3.6.1.7), encoded by WP_072624111.1.
Subsystem: Pyruvate Met

- DAMP + DATP <=> 2 DADP in the cytosol. Adenylate kinase (d form), encoded by WP_084450023.1.
- ATP + H+ + Sulfate => Adenosine 5'-phosphosulfate + Diphosphate in the cytosol. Sulfate adenylyltransferase (EC 2.7.7.4), encoded by WP_084449320.1 and WP_084449577.1.
Subsystem: Nucleotides

- Adenosine + GTP => AMP + GDP + H+ in the cytosol. Adenosine kinase, encoded by WP_084450482.1.
- Adenosine + DGTP => AMP + DGDP + H+ in the cytosol. Adenosine kinase, encoded by WP_084450482.1.
Subsystem: Purine synthesis

- 5-amino-1-(5-phospho-D-ribosyl)imidazole + 2 H+ => 4-Amino-5-hydroxymethyl-2-methylpyrimidine + Glycolaldehyde + Phosphate in the cytosol. 4 amino 5 hydroxymethyl 2 methylpyrimidine synthetase, encoded by WP_084450148.1.
- H2O + Thiamin => 4-Amino-5-hydroxymethyl-2-methylpyrimidine + 4-Methyl-5-(2-hydroxyethyl)-thiazole + H+ in the cytosol. Thiaminase (EC 3.5.99.2), no gene assigned.
Subsystem: Thiamine metabolism

- 5-amino-1-(5-phospho-D-ribosyl)imidazole + H2O => 4-Amino-5-hydroxymethyl-2-methylpyrimidine + Glycolaldehyde + 0.5 O2 + Phosphate in the cytosol. 4 amino 5 hydroxymethyl 2 methylpyrimidine synthetase, encoded by WP_084450148.1.
- Dethiobiotin + 2 Sulfur => Biotin + H+ + Hydrogen sulfide in the cytosol. Biotin synthase (EC 2.8.1.6), encoded by WP_084452615.1.
Subsystem: Coenzymes and prosthetic groups

- 5-amino-1-(5-phospho-D-ribosyl)imidazole + CO2 <=> 5-amino-1-(5-phospho-D-ribosyl)imidazole-4-carboxylate + H+ in the cytosol. Phosphoribosylaminoimidazole carboxylase (EC 4.1.1.21), encoded by (WP_084450337.1 and WP_084450338.1) or (WP_084450337.1 and WP_084450355.1).
Subsystem: IMP Biosynthesis

- D-Glyceraldehyde + H+ + NADPH => Glycerol + NADP+ in the cytosol. Alcohol dehydrogenase  glycerol  NADP (EC 1.1.1.72), encoded by WP_084451278.1.
- D-Glyceraldehyde + H2O + NAD+ => (R)-Glycerate + 2 H+ + NADH in the cytosol. D-Glyceraldehyde dehydrogenase (EC 1.2.1.3), encoded by WP_084449788.1 or WP_084450969.1.
Subsystem: Glycerolipid metabolism

- Allantoin + H2O => Allantoate + H+ in the cytosol. Allantoinase (EC 3.5.2.5), encoded by WP_084449890.1.
- 2 H+ + H2O + (-)-Ureidoglycolate => CO2 + Glyoxylate + 2 Ammonium in the cytosol. Ureidoglycolate hydrolase (EC 3.5.3.19), no gene assigned.
Subsystem: Nitrogen metabolism

- 2-Demethylmenaquinone 8 + S-Adenosyl-L-methionine + H+ => S-Adenosyl-L-homocysteine + Menaquinol 8 in the cytosol. S-adenosylmethione:2-demthylmenaquinone methyltransferase (menaquinone 8), encoded by WP_084449939.1.
Subsystem: Ubiquinone Biosynthesis

- Betaine aldehyde + H2O + NAD+ => Glycine betaine + 2 H+ + NADH in the cytosol. Betaine-aldehyde dehydrogenase (EC 1.2.1.8), encoded by WP_084451920.1 or WP_084453028.1.
- Glycine + H+ + Lipoylprotein => CO2 + S Aminomethyldihydrolipoylprotein in the cytosol. Glycine-cleavage complex (EC 1.4.4.2), encoded by WP_084451887.1.
Subsystem: Glycine, serine and threonine metabolism

- Betaine aldehyde + H2O + NADP+ => Glycine betaine + 2 H+ + NADPH in the cytosol. Betaine-aldehyde dehydrogenase (EC 1.2.1.8), encoded by WP_084453028.1.
Subsystem: Alternate Carbon and Nitrogen source, Amines and Polyamines Metabolism

- H2O + NAD+ + Benzaldehyde => 2 H+ + NADH + Benzoate in the cytosol. Benzaldehyde dehydrogenase (EC 1.2.1.29), encoded by WP_084453028.1.
- H2O + NAD+ + 4-Hydroxybenzaldehyde => 4-Hydroxybenzoate + 2 H+ + NADH in the cytosol. VNDH 2 (EC 1.2.1.64), encoded by WP_084453028.1.
Subsystem: Aromatic Compound degradation

- Choline + NAD+ => Betaine aldehyde + H+ + NADH in the cytosol. Choline dehydrogenase (EC 1.1.1.1), encoded by WP_084451918.1.
Subsystem: Other Amino Acid Metabolism

- Dihydroneopterin => Glycolaldehyde + 2 Amino 4 hydroxy 6 hydroxymethyl 7 8 dihydropteridine in the cytosol. Dihydroneopterin aldolase, encoded by WP_084452544.1.
- Chorismate + Ammonium => 4-amino-4-deoxychorismate + H2O in the cytosol. PABB (EC 2.6.1.85), encoded by WP_084452698.1.
Subsystem: Folate biosynthesis

- GTP + 3 H2O => Formate + 2 H+ + Diphosphate + 2 5 Diamino 6 hydroxy 4 5 phosphoribosylamino pyrimidine in the cytosol. GTP cyclohydrolase II, encoded by WP_084450252.1.
- H+ + H2O + 2 5 Diamino 6 hydroxy 4 5 phosphoribosylamino pyrimidine => 5-Amino-6-(5'-phosphoribosylamino)uracil + Ammonium in the cytosol. Diaminohydroxyphosphoribosylaminopyrimidine deaminase, encoded by WP_084450250.1.
Subsystem: Riboflavin metabolism

- 3 H+ + Malonyl-[acyl-carrier protein] + 2 NADPH + Octadecanoyl-ACP (n-C18:0ACP) => Acyl carrier protein + CO2 + H2O + 2 NADP+ + Eicosanoyl-ACP (n-C20:0) in the cytosol. Fatty acid biosynthesis (n-C20:0), no gene assigned.
Subsystem: Fatty acid synthesis

- NADP+ + Reduced ferredoxin <=> H+ + NADPH + Oxidized ferredoxin in the cytosol. FRDO (EC 1.18.1.2), encoded by WP_084449957.1 and WP_084450137.1.
Subsystem: Respiratory chain

- 5,6,7,8-Tetrahydrofolate + S Aminomethyldihydrolipoylprotein => 5,10-Methylenetetrahydrofolate + Ammonium + Dihydrolipolprotein in the cytosol. Glycine cleavage complex (EC 2.1.2.10), encoded by WP_084450494.1.
Subsystem: One carbon pool by folate

- H2O + Tryptophanyl-beta-D-glucuronide => D-Glucuronate + H+ + L-Tryptophan in the cytosol. Beta-glucuronidase (tryptophanyl), no gene assigned.
- L-Tryptophan + UDP-D-glucuronate <=> UDP + Tryptophanyl-beta-D-glucuronide in the cytosol. Glucuronosyltransferase (tryptophanyl), no gene assigned.
Subsystem: Galactose metabolism

- Glycolate + O2 => Glyoxylate + Hydrogen peroxide in the cytosol. Glycolate oxidase (EC 1.1.3.15), encoded by WP_084449554.1 or WP_084452637.1.
- Glyoxylate + H2O + NAD+ => 2 H+ + NADH + Oxalate in the cytosol. Glyoxylate oxidase, encoded by WP_084449788.1 or WP_084450969.1.
Subsystem: Glyoxylate and dicarboxylate metabolism

- ATP + (R)-Glycerate => 3-Phospho-D-glycerate + ADP + H+ in the cytosol. Glycerate kinase (EC 2.7.1.31), encoded by WP_084450483.1.
Subsystem: Glyoxylate Metabolism

- (R)-S-Lactoylglutathione <=> Reduced glutathione + Methylglyoxal in the cytosol. Glyoxalase I; Ni-dependent (EC 4.4.1.5), no gene assigned.
Subsystem: Calvin cycle/Pentose phosphate pathway

- 2 Reduced glutathione + Hydrogen peroxide => Oxidized glutathione + 2 H2O in the cytosol. Glutathione peridoxase (EC 1.11.1.9), encoded by WP_084451112.1.
Subsystem: Glutathione metabolism

- CO2 + H2O <=> H+ + Bicarbonate in the cytosol. HCO3 equilibration reaction (EC 4.2.1.1), spontaneous (no gene).
Subsystem: Butanoate metabolism

- Hydroxymethylglutaryl CoA => Acetoacetate + Acetyl-CoA in the cytosol. Hydroxymethylglutaryl-CoA lyase (EC 4.1.3.4), encoded by WP_084451565.1.
Subsystem: Terpenoid backbone biosynthesis

- Potassium [cytosol] + H+ [extracellular space] => H+ [cytosol] + Potassium [extracellular space]. Potassium transport out via proton antiport, encoded by WP_072623632.1 or WP_072623633.1 or WP_084451371.1 or WP_084451372.1 or WP_084451373.1.
- Nitrite [cytosol] => Nitrite [extracellular space]. Nitrite transport, extracellular, encoded by WP_084452214.1.
Subsystem: Channel-type facilitator

- H2O + Maltose => 2 D-Glucose in the cytosol. Alpha glucosidase (EC 3.2.1.20), encoded by WP_084452293.1.
Subsystem: Starch and sucrose metabolism

- GTP + H+ + D-Mannose 1-phosphate => GDP-D-mannose + Diphosphate in the cytosol. Mannose 1 phosphate guanylyltransferase (EC 2.7.7.13), encoded by WP_084451719.1.
Subsystem: Fructose and mannose metabolism

- D-Glucose 6-phosphate => 1D-myo-Inositol 1-phosphate in the cytosol. Myo Inositol 1 phosphate synthase (EC 5.5.1.4), encoded by WP_072626009.1 or WP_084450508.1.
Subsystem: Inositol phosphate metabolism

- CoA + NAD+ + Propanal <=> H+ + NADH + Propanoyl-CoA in the cytosol. Methylmalonate-semialdehyde dehydrogenase (propanol) (EC 1.2.1.87), encoded by WP_084451085.1.
Subsystem: 1 2 Propanediol Catabolism

- CoA + Malonate semialdehyde + NAD+ => Acetyl-CoA + CO2 + NADH in the cytosol. Methylmalonate-semialdehyde dehydrogenase (malonic semialdehyde) (EC 1.2.1.27), encoded by WP_084451085.1.
Subsystem: Inositol Metabolism

- H+ + 5,10-Methylenetetrahydrofolate + 2 NADH + Ferredoxin (oxidized form 4:2) <=> 5-Methyltetrahydrofolate + 2 NAD+ + Ferredoxin (reduced form 4:2) in the cytosol. 5,10-methylenetetrahydrofolate reductase (Ferredoxin) Electron bifurcating, no gene assigned.
Subsystem: Wood Ljungadhl Pathway

- ATP + Deamino-NAD+ + L-Glutamine + H2O => AMP + L-Glutamate + H+ + NAD+ + Diphosphate in the cytosol. Nicotinate-mononucleotide adenylyltransferase (EC 6.3.5.1), encoded by WP_084449703.1.
- H2O + NMN => Phosphate + N Ribosylnicotinamide C11H15N2O5 in the cytosol. Nicotinamide ribonucleotide phosphohydrolase (EC 3.1.3.5), no gene assigned.
Subsystem: NAD Metabolism

- H+ + Nicotinate + 5-Phospho-alpha-D-ribose 1-diphosphate => Nicotinate D-ribonucleotide + Diphosphate in the cytosol. NAPRTase (EC 2.4.2.11), encoded by WP_084452216.1.
Subsystem: Nicotinate and nicotinamide metabolism

- ATP + IDP => ADP + ITP in the cytosol. Nucleoside diphosphate kinase  ATPIDP (EC 2.7.4.6), encoded by WP_084452341.1.
Subsystem: Purine metabolism

- H+ + Ammonia <=> Ammonium in the cytosol. Ammomnium proton dissociation, spontaneous (no gene).
Subsystem: Other

- ATP + H2O => ADP + H+ + Phosphate in the cytosol. Nucleoside-triphosphatase (ATP) (EC 3.6.4.9), encoded by WP_084449763.1 or WP_084451152.1 or WP_084452063.1.
- ATP + H2O => ADP + H+ + Phosphate in the cytosol. ATP maintenance requirement (EC 3.6.1.15, 3.6.1.3, 3.6.1.5), spontaneous (no gene).
Subsystem: Biomass and maintenance functions

- H+ + Pyruvate + Lipoamide => CO2 + S-Acetyldihydrolipoamide in the cytosol. Pyruvate dehydrogenase (lipoamide) (EC 1.2.4.1), encoded by WP_084452353.1 or (WP_084449835.1 and WP_084449907.1).
- CoA + S-Acetyldihydrolipoamide <=> Acetyl-CoA + Dihydrolipoamide in the cytosol. Pyruvate dehydrogenase (dihydrolipoamide) reversible (EC 2.3.1.12), no gene assigned.
Subsystem: Gluconeogenesis

- ATP + Diphosphate => ADP + Inorganic triphosphate in the cytosol. Polyphosphate kinase, encoded by WP_084451483.1 or WP_084452690.1.
- ATP + Phosphate => ADP + Diphosphate in the cytosol. Polyphosphate kinase, encoded by WP_084452690.1.
Subsystem: Respiration

- D-4'-Phosphopantothenate + ATP + L-Cysteine => N-((R)-4-Phosphopantothenoyl)-L-cysteine + AMP + H+ + Diphosphate in the cytosol. 4'-Phosphopantothenate:L-cysteine ligase (EC 6.3.2.5), encoded by WP_084451752.1.
Subsystem: CoA Biosynthesis

- O2 + Pyridoxine => Hydrogen peroxide + Pyridoxal in the cytosol. Pyridoxine oxidase (EC 1.4.3.5), encoded by WP_084451379.1.
Subsystem: Vitamin B6 metabolism

- Isochorismate + Succinic semialdehyde => 2-Succinyl-6-hydroxy-2,4-cyclohexadiene-1-carboxylate + Pyruvate in the cytosol. SHCHCS, encoded by WP_084449938.1.
- Fe2+ + Sirohydrochlorin 2 => 2 H+ + Siroheme in the cytosol. SHCHF2, encoded by WP_084449520.1.
Subsystem: Cofactor Metabolism

- H+ + NADPH + Succinyl-CoA <=> CoA + NADP+ + Succinic semialdehyde in the cytosol. Succinyl-coA reductase (NADPH) (EC 1.2.1.76), encoded by WP_084449503.1.
Subsystem: Oxidoreduction of electron transfer metabolites

- Hydrogen peroxide + Reduced thioredoxin => 2 H2O + Oxidized thioredoxin in the cytosol. Hydrogen peroxide reductase (thioredoxin) (EC 1.11.1.16), encoded by WP_084451112.1 or (WP_072625080.1 and WP_084451009.1) or (WP_072625080.1 and WP_084452185.1).
Subsystem: Cofactor and Prosthetic Group Metabolism

- 2-Oxoglutarate + L-Tryptophan <=> L-Glutamate + Indolepyruvate in the cytosol. Tryptophan transaminase (EC 2.6.1.27), encoded by WP_072623847.1 or WP_084452758.1.
Subsystem: Tryptophan metabolism

- 2 H2O + O2 + Urate => Allantoin + CO2 + Hydrogen peroxide in the cytosol. Uricase (EC 1.7.3.3), no gene assigned.
Subsystem: Nucleotides and nucleic acids